Cyanoamino acid metabolism - Methylomicrobium lacus
KEGG pathway mlau00460
Organism: Methylomicrobium lacus (Prokaryotes > Bacteria > other Gammaproteobacteria > Methylomicrobium)
Projected from a reference pathway through KEGG orthologs, so not all of it need apply to this organism.
Only part of this genome's gene assignments is listed here.
Class: Metabolism > Metabolism of other amino acids

Reactions
* 3-Cyano-L-alanine => gamma-Glutamyl-beta-cyanoalanine. 3-Cyano-L-alanine + L-Glutamate <=> gamma-Glutamyl-beta-cyanoalanine + H2O (R03970, EC 2.3.2.2). Catalysed by gamma-glutamyltranspeptidase / glutathione hydrolase: ggt (ACEPPP_07995).
* 3-Aminopropiononitrile => gamma-Glutamyl-beta-aminopropiononitrile. 3-Aminopropiononitrile + L-Glutamate <=> gamma-Glutamyl-beta-aminopropiononitrile + H2O (R03971, EC 2.3.2.2). Catalysed by gamma-glutamyltranspeptidase / glutathione hydrolase: ggt.
* Glycine <=> L-Serine. 5,10-Methylenetetrahydrofolate + Glycine + H2O <=> Tetrahydrofolate + L-Serine (R00945, EC 2.1.2.1). Catalysed by glycine hydroxymethyltransferase: glyA (ACEPPP_17215).
